2008672.3 (emmamglass/ProbioticsAndWomensHealth): Pentose and glucuronate interconversions
Organism: Avrilella dinanensis
3 reactions and 3 genes.
The model file names no subsystems; reactions are grouped by the subsystem or pathway that their identifiers have in BiGG, VMH, KEGG or MetaCyc, so a group may be only a fragment of its pathway.
Gene identifiers with a prefix, such as sld:T261_0279, appear to be sequence matches in KEGG and can belong to other species.

reaction | equation | compartment | EC | gene rule | PMID
rxn00196_c: 2,5-dioxopentanoate:NADP+ 5-oxidoreductase | 2,5-Dioxopentanoate + H2O + NADP <-> NADPH + 2-Oxoglutarate + 2 H+ | cytosol | 1.2.1.26, 1.2.1.3 | sld:T261_0279 or falb:HYN59_04140 | -
rxn04082_c: L-ribulose-5-phosphate 4-epimerase | L-ribulose-5-phosphate <-> D-Xylulose5-phosphate | cytosol | 5.1.3.4 | myr:MYRA21_3191 | -
rxn00213_c: UTP:alpha-D-glucose-1-phosphate uridylyltransferase | UTP + Glucose-1-phosphate <-> PPi + UDP-glucose | cytosol | 2.7.7.9 | - | -